MapMan bin: RNA biosynthesis > DNA-binding transcriptional regulation > other all-alpha-helix DNA-binding domain > NF-Y transcription factor complex > component *(NF-YA)
Species: Solanum tuberosum
Database: MapMan bin assignment (Mercator4 v7, UniTato)
Identifier: 14.5.4.3.1
Parent bin: RNA biosynthesis > DNA-binding transcriptional regulation > other all-alpha-helix DNA-binding domain > NF-Y transcription factor complex

Genes assigned to this bin (12):
- PGSC0003DMG400021747
- Soltu.DM.01G002650
- Soltu.DM.01G004650
- Soltu.DM.01G027400
- Soltu.DM.02G003110
- Soltu.DM.02G012890
- Soltu.DM.03G036750
- Soltu.DM.08G012550
- Soltu.DM.10G025490
- Soltu.DM.10G028300
- Soltu.DM.11G019910
- Soltu.DM.12G026000
